Clusters of the STRING functional association network
Organism: Helianthus annuus

Viral genome replication: A0A251RZN2, TOM2A, A0A251TSR5, A0A251UNC9, A0A251VEY7, A0A251VQK8
Mixed, incl. Glycoside hydrolase, family 79, and Mannan endo-1,4-beta-mannosidase-like: A0A251RP11, A0A251RQY6, A0A251S1D1, A0A251S262, A0A251S5R8, A0A251S9R5, A0A251SF61, MAN7, A0A251SRS3, AtGUS3, A0A251T7A8, A0A251TCJ1, A0A251TFJ4, A0A251TQ44, A0A251TSB1, A0A251TTC8, A0A251TXJ3, A0A251TXZ8, A0A251TY25, MAN1, GUN, A0A251UIV5, A0A251UJN5, A0A251UMM3, A0A251UY28, A0A251V5H5, AtGUS1, A0A251VEY6, AtGUS2, A0A251VF68, A0A251VFT1, A0A251VGM6, A0A251VLM1, A0A251VMW7, A0A251VPV2
Glycoside hydrolase, family 79, and Mannan endo-1,4-beta-mannosidase-like: A0A251RP11, A0A251RQY6, A0A251S1D1, A0A251S262, A0A251S5R8, A0A251SRS3, AtGUS3, A0A251TCJ1, A0A251TFJ4, A0A251TQ44, A0A251TSB1, A0A251TTC8, A0A251TY25, MAN1, A0A251UIV5, A0A251UJN5, A0A251UMM3, A0A251UY28, A0A251V5H5, AtGUS1, A0A251VEY6, AtGUS2, A0A251VF68, A0A251VGM6, A0A251VMW7
Glycoside hydrolase, family 79, and Mannan endo-1,4-beta-mannosidase-like: A0A251RP11, A0A251S1D1, A0A251S5R8, A0A251SRS3, AtGUS3, A0A251TCJ1, A0A251TFJ4, A0A251TQ44, A0A251TTC8, A0A251TY25, MAN1, A0A251UIV5, A0A251UJN5, A0A251UMM3, A0A251UY28, A0A251VF68, A0A251VGM6, A0A251VMW7
Beta-glucuronidase activity, and Mannan endo-1,4-beta-mannosidase-like: A0A251RP11, A0A251SRS3, A0A251TCJ1, A0A251TQ44, A0A251TTC8, A0A251TY25, MAN1, A0A251UIV5, A0A251UJN5, A0A251UMM3, A0A251UY28, A0A251VF68, A0A251VGM6
Mannan endo-1,4-beta-mannosidase-like, and Beta-glucuronidase activity: A0A251SRS3, A0A251TTC8, A0A251TY25, MAN1, A0A251UMM3, A0A251VGM6
BSD domain, and Glycoside hydrolase, family 79: A0A251S1D1, A0A251S5R8, AtGUS3, A0A251TFJ4, A0A251VMW7
YbaB/EbfC DNA-binding family, and Beta-glucuronidase activity: A0A251S262, A0A251TSB1, A0A251V5H5, AtGUS1, A0A251VEY6, AtGUS2
Mannan endo-1,4-beta-mannosidase-like, and Cellulose degradation: A0A251S9R5, MAN7, A0A251TXZ8, GUN, A0A251VFT1, A0A251VLM1
Mixed, incl. GH3 family, and Serine/threonine-protein kinase BSK: A0A251RKT8, A0A251RLN2, A0A251RLX4, DFL2, CYCD1:1, A0A251RWX5, A0A251RXQ0, CYCP4:1, BSK2, GATA, A0A251S6T8, RVE1, GATA5, BSK3, BSK1, BRI1, GH3.4, A0A251SK45, YDK1, A0A251STJ7, A0A251SVV2, A0A251SYE4, A0A251SZE5, A0A251T6G1, A0A251T6J7, A0A251T7W7, RBL-2, A0A251TJW6, A0A251TRM5, A0A251TSL6, A0A251TY20, BKI1, QRT3, GATA-3, A0A251U8K4, A0A251UAX7, SAPK1, CRF4, A0A251UG70, A0A251UKS6, A0A251UN44, A0A251UTY9, A0A251UVX9, A0A251V4Y3, CKX7, A0A251V916, A0A251VB41, GATA1, A0A251VSG6
Mixed, incl. Serine/threonine-protein kinase BSK, and GH3 family: A0A251RKT8, DFL2, CYCD1:1, A0A251RWX5, A0A251RXQ0, CYCP4:1, BSK2, GATA, A0A251S6T8, RVE1, GATA5, BSK3, BSK1, BRI1, GH3.4, A0A251SK45, YDK1, A0A251STJ7, A0A251SVV2, A0A251SYE4, A0A251SZE5, A0A251T6G1, A0A251T6J7, RBL-2, A0A251TRM5, A0A251TSL6, A0A251TY20, BKI1, QRT3, GATA-3, CRF4, A0A251UKS6, A0A251UTY9, A0A251UVX9, A0A251V4Y3, CKX7, A0A251V916, A0A251VB41, GATA1, A0A251VSG6
Serine/threonine-protein kinase BSK, and GH3 family: A0A251RKT8, DFL2, A0A251RWX5, A0A251RXQ0, BSK2, A0A251S6T8, BSK3, BSK1, BRI1, GH3.4, A0A251SK45, YDK1, A0A251STJ7, A0A251SVV2, A0A251SYE4, A0A251SZE5, A0A251T6G1, A0A251T6J7, A0A251TRM5, A0A251TSL6, A0A251TY20, BKI1, A0A251UKS6, A0A251UTY9, A0A251UVX9, A0A251V4Y3, A0A251V916, A0A251VB41, A0A251VSG6
GH3 family, and Serine/threonine-protein kinase BSK: DFL2, A0A251RWX5, BSK2, BSK3, A0A251SK45, YDK1, A0A251STJ7, A0A251SVV2, A0A251SYE4, A0A251T6G1, A0A251T6J7, A0A251TRM5, A0A251TSL6, A0A251TY20, A0A251UKS6, A0A251UTY9, A0A251V4Y3, A0A251VB41, A0A251VSG6
GH3 family, and Serine/threonine-protein kinase BSK: A0A251RWX5, BSK2, A0A251SK45, YDK1, A0A251SVV2, A0A251SYE4, A0A251T6G1, A0A251T6J7, A0A251TRM5, A0A251TY20, A0A251UKS6, A0A251V4Y3, A0A251VSG6
GH3 family, and Serine/threonine-protein kinase BSK: A0A251RWX5, A0A251SK45, A0A251TY20, A0A251UKS6, A0A251VSG6
GH3 family, and Serine/threonine-protein kinase BSK: A0A251SVV2, A0A251T6G1, A0A251T6J7, A0A251TRM5, A0A251V4Y3
Mixed, incl. Pwp2p-containing subcomplex of 90S preribosome, and tRNA export from nucleus: A0A251SBV9, A0A251SE19, A0A251SHG5, A0A251SWR1, A0A251TZY4, A0A251UH09, A0A251UMR9, NRPA2, A0A251V606, A0A251VMZ1
Mixed, incl. tRNA export from nucleus, and Pwp2p-containing subcomplex of 90S preribosome: A0A251TZY4, A0A251UMR9, NRPA2, A0A251V606, A0A251VMZ1
Anther morphogenesis, and BKI1/Probable membrane-associated kinase regulator 1/3/4: A0A251RXQ0, A0A251S6T8, BRI1, BKI1, A0A251V916
Mixed, incl. Polygalacturonase QRT3-like, and Oleamide hydrolase activity: CYCD1:1, CYCP4:1, GATA, GATA5, QRT3, CRF4, CKX7
Two-component response regulator ARR-like, and GH3 family: A0A251RLX4, A0A251TJW6, A0A251U8K4, A0A251UAX7, SAPK1, A0A251UN44
Mixed, incl. Regulation of phosphorelay signal transduction system, and Ethylene insensitive 3: ETR1, A0A251S4J9, A0A251S5W4, A0A251S7Q8, EIL1, A0A251SA97, RTH, A0A251SHD0, EIN3, ATERF15, A0A251SKG1, A0A251SL29, A0A251SMZ1, EIL3, EBF1, A0A251SWP0, A0A251SYB0, A0A251T4W4, ETR2, A0A251T6N8, A0A251TA18, A0A251TBD8, A0A251TDP2, A0A251TEW4, A0A251TSH9, A0A251TVE2, A0A251TXF1, A0A251TY76, EIN2, A0A251UCT9, A0A251UD41, A0A251UD85, ETR1-2, ERS1, CTR1-2, A0A251UR16, EIN4, A0A251UYV9, A0A251UYW2, A0A251UZV4, RTE1, ETR3-2, A0A251VE40, A0A251VIM0, A0A251VK50, A0A251VKM9, A0A251VL12, A0A251VS93
Mixed, incl. Regulation of phosphorelay signal transduction system, and Ethylene insensitive 3: ETR1, A0A251S4J9, A0A251S5W4, A0A251S7Q8, EIL1, A0A251SA97, RTH, A0A251SHD0, EIN3, ATERF15, A0A251SKG1, A0A251SL29, A0A251SMZ1, EIL3, EBF1, A0A251SWP0, A0A251SYB0, A0A251T4W4, ETR2, A0A251T6N8, A0A251TA18, A0A251TEW4, A0A251TSH9, A0A251TVE2, A0A251TXF1, A0A251TY76, EIN2, A0A251UD41, ETR1-2, ERS1, CTR1-2, A0A251UR16, EIN4, A0A251UYV9, A0A251UYW2, A0A251UZV4, RTE1, ETR3-2, A0A251VE40, A0A251VIM0, A0A251VK50, A0A251VL12
Ethylene insensitive 3, and Ethylene-responsive transcription factor: A0A251S4J9, A0A251S5W4, A0A251SA97, A0A251SHD0, A0A251SKG1, A0A251SMZ1, EIL3, A0A251SWP0, A0A251T4W4, A0A251TA18, A0A251TSH9, A0A251TVE2, A0A251TXF1, A0A251UR16, A0A251UYV9, A0A251UYW2, A0A251UZV4, A0A251VE40, A0A251VIM0, A0A251VL12
Ethylene insensitive 3, and Ethylene-responsive transcription factor: A0A251S4J9, A0A251S5W4, A0A251SA97, A0A251SMZ1, EIL3, A0A251SWP0, A0A251T4W4, A0A251TSH9, A0A251TVE2, A0A251TXF1, A0A251UYV9, A0A251UYW2, A0A251UZV4, A0A251VE40, A0A251VIM0
Ethylene insensitive 3, and Ethylene-responsive transcription factor: A0A251S4J9, A0A251S5W4, A0A251SMZ1, EIL3, A0A251SWP0, A0A251T4W4, A0A251TSH9, A0A251TVE2, A0A251TXF1, A0A251UYW2
Ethylene insensitive 3, and Negative regulation of ethylene-activated signaling pathway: A0A251S4J9, A0A251SMZ1, A0A251SWP0, A0A251TSH9, A0A251TXF1
Ethylene receptor activity, and Protein of unknown function (DUF778): ETR1, A0A251S7Q8, EIL1, RTH, EIN3, EBF1, A0A251SYB0, ETR2, A0A251TEW4, A0A251TY76, EIN2, A0A251UD41, ETR1-2, ERS1, CTR1-2, EIN4, RTE1, ETR3-2, A0A251VK50
Mixed, incl. Ethylene receptor activity, and Regulation of stem cell division: EIL1, EIN3, EBF1, ETR2, A0A251TEW4, EIN2, ETR1-2, ERS1, CTR1-2, EIN4, RTE1
Regulation of stem cell division, and Ethylene receptor activity: A0A251TEW4, ETR1-2, ERS1, CTR1-2, EIN4, RTE1
Protein of unknown function (DUF778), and Ethylene receptor activity: ETR1, A0A251S7Q8, RTH, A0A251SYB0, A0A251TY76, A0A251UD41, ETR3-2, A0A251VK50
Ethylene-insensitive protein 2, and ETO1-like: A0A251TBD8, A0A251TDP2, A0A251UCT9, A0A251VKM9, A0A251VS93
Mixed, incl. 25S rRNA (uridine-N(3))-methyltransferase BMT5-like, and AWPM-19-like: A0A251RQ11, A0A251RRY5, A0A251RV20, A0A251RZD7, A0A251S2H6, A0A251S3C5, A0A251S5N4, A0A251S683, A0A251SCH1, A0A251SDV1, GASA1, A0A251SL60, A0A251SLK5, A0A251SM47, A0A251TJ28, SNAK2, GASA3, A0A251TYW8, A0A251UCA0, A0A251UG97, A0A251UJF7, A0A251UJI8, A0A251UZY3, A0A251V0D7, A0A251V0R7, A0A251V1P8, GH35, A0A251VID4
Mixed, incl. Jasmonoyl-valine synthetase activity, and Gibberellin regulated protein: A0A251RQ11, A0A251RRY5, A0A251S3C5, A0A251SCH1, A0A251SDV1, GASA1, A0A251TJ28, SNAK2, GASA3, A0A251TYW8, A0A251UCA0, A0A251UG97, A0A251UJF7, A0A251UJI8, GH35, A0A251VID4
Jasmonoyl-valine synthetase activity, and Gibberellin regulated protein: A0A251SDV1, A0A251TJ28, SNAK2, GASA3, A0A251UG97, GH35
GROWING PLUS-END TRACKING 1/2, and Non-membrane spanning protein tyrosine kinase activity: A0A251RQ11, A0A251RRY5, A0A251SCH1, A0A251UCA0, A0A251UJF7, A0A251UJI8
AWPM-19-like, and 25S rRNA (uridine-N(3))-methyltransferase BMT5-like: A0A251RZD7, A0A251S2H6, A0A251S5N4, A0A251S683, A0A251SL60, A0A251SLK5, A0A251UZY3, A0A251V0D7, A0A251V0R7, A0A251V1P8
AWPM-19-like, and Polyketide cyclase/dehydrase-like ORF3: A0A251RZD7, A0A251S5N4, A0A251S683, A0A251V0R7, A0A251V1P8
FAD-binding, type PCMH, subdomain 1, and Probable lipid transfer: NRT1.5, A0A251RPQ4, A0A251RTT0, A0A251RYH6, A0A251SBU8, A0A251SDN6, A0A251SEI7, A0A251SF92, A0A251STE3, LAX2, UGT73C1, A0A251SV51, A0A251SVX2, A0A251SW34, A0A251SZF5, A0A251T3K6, A0A251T6Y7, A0A251TA44, A0A251TEK3, ATIPT3, A0A251TQ70, TINY2, THCAI, CKX4, A0A251U1G0, A0A251U2C2, A0A251U5C0, A0A251U9Y3, A0A251UGM3, A0A251UGV6, A0A251UHA7, A0A251UHJ4, RAP2.3, A0A251UI78, A0A251UII6, A0A251UIV8, A0A251UMB0, A0A251UN59, A0A251UNQ0, CKX5, A0A251UT73, A0A251UVE7, CKX3, A0A251V4R4, A0A251V9H7, A0A251VAB1, PME1-2, A0A251VAR8, ACS10, A0A251VBR8, A0A251VLC8, EOL1, CZOG, A0A251VNP0, NRT1.8
FAD-binding, type PCMH, subdomain 1, and aromatic-amino-acid:2-oxoglutarate aminotransferase activity: NRT1.5, A0A251RPQ4, A0A251RTT0, A0A251RYH6, A0A251SDN6, A0A251SEI7, A0A251SF92, A0A251STE3, LAX2, UGT73C1, A0A251SV51, A0A251T3K6, A0A251T6Y7, A0A251TEK3, ATIPT3, A0A251TQ70, TINY2, THCAI, CKX4, A0A251U1G0, A0A251U5C0, A0A251UGM3, A0A251UGV6, A0A251UHA7, A0A251UHJ4, RAP2.3, A0A251UI78, A0A251UII6, A0A251UIV8, A0A251UMB0, A0A251UN59, A0A251UNQ0, CKX5, A0A251UT73, A0A251UVE7, CKX3, A0A251V4R4, A0A251V9H7, A0A251VAB1, PME1-2, ACS10, A0A251VLC8, EOL1, CZOG, A0A251VNP0, NRT1.8
